A KEGG organism pathway
Organism: Desulfovibrio fairfieldensis (Prokaryotes > Bacteria > Thermodesulfobacteriota > Desulfovibrio)
Derived from the reference map by orthology, which does not show that the pathway is active here.

Reactions:
5-Oxopentanoate <=> Glutarate. 5-Oxopentanoate + NAD+ + H2O <=> Glutarate + NADH + H+ (R02401, EC 1.2.1.20). Catalysed by succinate-semialdehyde dehydrogenase / glutarate-semialdehyde dehydrogenase: gabD (AXF13_15585).
L-Lysine <=> D-Lysine (R00460, EC 5.1.1.10). Catalysed by amino-acid racemase: AXF13_11875.
Enzyme N6-(dihydrolipoyl)lysine => Enzyme N6-(lipoyl)lysine. Enzyme N6-(dihydrolipoyl)lysine + NAD+ <=> Enzyme N6-(lipoyl)lysine + NADH + H+ (R07618, EC 1.8.1.4). Catalysed by dihydrolipoyl dehydrogenase: AXF13_05665.
L-Lysine <=> (3S)-3,6-Diaminohexanoate (R00461, EC 5.4.3.2). Catalysed by lysine 2,3-aminomutase: AXF13_02455.

This pathway is Lysine degradation - Desulfovibrio fairfieldensis.
KEGG pathway dfi00310
Class: Metabolism > Amino acid metabolism
